ADP-L-glycero-beta-D-manno-heptose biosynthesis in Rodentibacter ratti

Class: Nucleotide-sugar biosynthesis. Proteins placed by automatic annotation (unreviewed entries).

Sub-pathway: ADP-L-glycero-beta-D-manno-heptose from D-glycero-beta-D-manno-heptose 7-phosphate
Step 3 of 4: D-glycero-beta-D-manno-heptose 1-phosphate adenylyltransferase (EC 2.7.7.70); D-glycero-beta-D-manno-heptose-7-phosphate kinase (EC 2.7.1.167). Genes: hldE (BKG92_05205, A0A1V3KZ31)
  D-glycero-beta-D-manno-heptose 1-phosphate + ATP + H(+) = ADP-D-glycero-beta-D-manno-heptose + diphosphate [RHEA:27465]
  D-glycero-beta-D-manno-heptose 7-phosphate + ATP = D-glycero-beta-D-manno-heptose 1,7-bisphosphate + ADP + H(+) [RHEA:27473]
Step 4 of 4: ADP-glyceromanno-heptose 6-epimerase (EC 5.1.3.20). Genes: hldD (BKG92_06815, A0A1V3KYB9)
  ADP-D-glycero-beta-D-manno-heptose = ADP-L-glycero-beta-D-manno-heptose [RHEA:17577]
